One subsystem of EMBL GEMs Pseudarthrobacter sulfonivorans Ar51, a genome-scale metabolic model of Pseudarthrobacter sulfonivorans Ar51: 6 reactions and 7 genes.
The model file names no subsystems; reactions are grouped by the subsystem or pathway that their identifiers have in BiGG, VMH, KEGG or MetaCyc, so a group may be only a fragment of its pathway.

reaction | equation | compartment | EC | gene rule | PMID
Lysine oxygenase | L-Lysine + O2 → CO2 + H+ + H2O + 5-Aminopentanamide | cytosol | 1.13.12.2 | WP_058932746.1 | -
APENTAMAH | H2O + 5-Aminopentanamide → 5-Aminopentanoate + Ammonia | cytosol | 3.5.1.30 | WP_058932748.1 | -
5-aminopentanoate:2-oxoglutarate aminotransferase | 2-Oxoglutarate + 5-Aminopentanoate ⇌ L-Glutamate + 5-Oxopentanoate | cytosol | 2.6.1.48 | - | -
Glutarate-semialdehyde:NAD+ oxidoreductase | H2O + NAD+ + 5-Oxopentanoate → 2 H+ + NADH + Glutarate | cytosol | 1.2.1.20 | WP_011692441.1 or WP_058929010.1 or WP_058929629.1 or WP_058932682.1 | -
Glutaryl-CoA synthetase | ATP + CoA + Glutarate → ADP + Phosphate + Glutaryl-CoA | cytosol | 6.2.1.6 | - | -
Glutaryl-CoA dehydrogenase (citosol) | FAD + H+ + Glutaryl-CoA → Crotonoyl-CoA + CO2 + FADH2 | cytosol | 1.3.99.7 | WP_058931652.1 | -

Genes: WP_058932748.1, WP_058931652.1, WP_058932746.1, WP_011692441.1, WP_058929010.1, WP_058929629.1, WP_058932682.1

Subsystem: Lysine metabolism